L-methionine biosynthesis via de novo pathway in Pseudonocardia asaccharolytica DSM 44247 = NBRC 16224

Class: Amino-acid biosynthesis. Proteins placed by automatic annotation (unreviewed entries).

Sub-pathway: L-homoserine from L-aspartate
Step 1 of 3: aspartate kinase (EC 2.7.2.4). Genes: PA7_30100 (A0A511D3T4)
  L-aspartate + ATP = 4-phospho-L-aspartate + ADP [RHEA:23776]
Step 3 of 3: homoserine dehydrogenase (EC 1.1.1.3). Genes: thrA (PA7_27640, A0A511D2M0)
  L-homoserine + NAD(+) = L-aspartate 4-semialdehyde + NADH + H(+) [RHEA:15757]
  L-homoserine + NADP(+) = L-aspartate 4-semialdehyde + NADPH + H(+) [RHEA:15761]

Sub-pathway: L-methionine from L-homocysteine (MetH route)
Step 1 of 1: methionine synthase (EC 2.1.1.13). Genes: metH (PA7_05940, A0A511CWA5)
  (6S)-5-methyl-5,6,7,8-tetrahydrofolate + L-homocysteine = (6S)-5,6,7,8-tetrahydrofolate + L-methionine [RHEA:11172]

Sub-pathway: O-acetyl-L-homoserine from L-homoserine
Step 1 of 1: homoserine O-acetyltransferase (EC 2.3.1.31). Genes: metX (PA7_16600, A0A511CZW7), metX (PA7_42930, A0A511D6N6), metX (PA7_41510, A0A511D9K3)
  L-homoserine + acetyl-CoA = O-acetyl-L-homoserine + CoA [RHEA:13701]
